Organism: Aegilops tauschii
Source: MapMan bin assignment (PLAZA 5.0)

Genes assigned to this bin (2):
- AET3Gv20354600
- AET5Gv20612100

MapMan bin: RNA processing > ribonuclease activities > endoribonuclease (RNase Z)
Identifier: 16.6.1
Parent bin: RNA processing > ribonuclease activities
